Valine, leucine and isoleucine biosynthesis in Aliivibrio sp.
Subsystem of Aliivibrio_sp__A16_bc60__testmultiplegenomes_RAST_fbamodel_SEED_model (TheMEMOLab/SalmonMicrobialGenomeAtlas_SMGA), a genome-scale metabolic model of Aliivibrio sp.. It holds 11 reactions and 11 genes.
The model file names no subsystems; reactions are grouped by the subsystem or pathway that their identifiers have in BiGG, VMH, KEGG or MetaCyc, so a group may be only a fragment of its pathway.

- NADP + 2,3-Dihydroxy-3-methylvalerate <-> NADPH + H+ + (R)-3-Hydroxy-3-methyl-2-oxopentanoate in the cytosol_0. 2 3 Dihydroxy 3 methylpentanoate NADP plus oxidoreductase isomerizing (EC 1.1.1.86), encoded by Aliivibrio_sp._A16_bc60__testmultiplegenomes.RAST.CDS.570.
- Pyruvate + L-Valine <-> L-Alanine + 3-Methyl-2-oxobutanoate in the cytosol_0. L-Valine:pyruvate aminotransferase (EC 2.6.1.66), encoded by Aliivibrio_sp._A16_bc60__testmultiplegenomes.RAST.CDS.629.
- H2O + Acetyl-CoA + 3-Methyl-2-oxobutanoate -> CoA + H+ + 2-Isopropylmalate in the cytosol_0. acetyl CoA 3 methyl 2 oxobutanoate C acetyltransferase thioester hydrolysing carboxymethyl forming (EC 2.3.3.13, 4.1.3.12), encoded by Aliivibrio_sp._A16_bc60__testmultiplegenomes.RAST.CDS.895.
- 2-Isopropylmalate <-> H2O + 2-Isopropylmaleate in the cytosol_0. 2-Isopropylmalate hydro-lyase (EC 4.2.1.33), encoded by Aliivibrio_sp._A16_bc60__testmultiplegenomes.RAST.CDS.892 or (Aliivibrio_sp._A16_bc60__testmultiplegenomes.RAST.CDS.893 and Aliivibrio_sp._A16_bc60__testmultiplegenomes.RAST.CDS.892) or Aliivibrio_sp._A16_bc60__testmultiplegenomes.RAST.CDS.893.
- 3-Isopropylmalate <-> H2O + 2-Isopropylmaleate in the cytosol_0. 3-Isopropylmalate hydro-lyase (EC 4.2.1.33), encoded by Aliivibrio_sp._A16_bc60__testmultiplegenomes.RAST.CDS.892 or (Aliivibrio_sp._A16_bc60__testmultiplegenomes.RAST.CDS.892 and Aliivibrio_sp._A16_bc60__testmultiplegenomes.RAST.CDS.893) or Aliivibrio_sp._A16_bc60__testmultiplegenomes.RAST.CDS.893.
- NAD + 3-Isopropylmalate <-> NADH + H+ + 2-isopropyl-3-oxosuccinate in the cytosol_0. 3-Isopropylmalate:NAD+ oxidoreductase (EC 1.1.1.85), encoded by Aliivibrio_sp._A16_bc60__testmultiplegenomes.RAST.CDS.894.
- H+ + 2-isopropyl-3-oxosuccinate -> CO2 + 4MOP in the cytosol_0. 2-Oxo-4-methyl-3-carboxypentanoate decarboxylation, encoded by unknown gene.
- 2,3-Dihydroxy-3-methylvalerate -> H2O + 3MOP in the cytosol_0. 2 3 Dihydroxy 3 methylpentanoate hydro lyase (EC 4.2.1.9), encoded by Aliivibrio_sp._A16_bc60__testmultiplegenomes.RAST.CDS.599.
- NADH + CO2 + 2-Oxobutyrate <-> NAD + D-erythro-3-Methylmalate in the cytosol_0. 2R 3S 3 methylmalate NAD plus oxidoreductase (EC 1.1.1.85), encoded by Aliivibrio_sp._A16_bc60__testmultiplegenomes.RAST.CDS.894.
- NADP + 2,3-Dihydroxy-isovalerate <-> NADPH + H+ + 2-Oxo-3-hydroxyisovalerate in the cytosol_0. 2 3 Dihydroxy 3 methylbutanoate NADP plus oxidoreductase isomerizing (EC 1.1.1.86), encoded by Aliivibrio_sp._A16_bc60__testmultiplegenomes.RAST.CDS.570.
- Pyruvate + H+ + 2-Oxobutyrate -> CO2 + 2-Aceto-2-hydroxybutanoate in the cytosol_0. pyruvate 2 oxobutanoate acetaldehydetransferase decarboxylating (EC 2.2.1.6), encoded by (Aliivibrio_sp._A16_bc60__testmultiplegenomes.RAST.CDS.597 or Aliivibrio_sp._A16_bc60__testmultiplegenomes.RAST.CDS.300) or (Aliivibrio_sp._A16_bc60__testmultiplegenomes.RAST.CDS.299 or Aliivibrio_sp._A16_bc60__testmultiplegenomes.RAST.CDS.598).